Path2Models BMID000000141315: Isoquinoline alkaloid biosynthesis
Organism: Trichomonas vaginalis G3
2 reactions and 5 genes.
The model assigns no subsystems; reactions are grouped by the KEGG pathway of their KEGG reaction, so a group may be only a fragment of its pathway. Arrows are two-way because the pipeline did not curate directions.

1. L-tyrosine:2-oxoglutarate aminotransferase, EC 2.6.1.1, 2.6.1.5, 2.6.1.57, 2.6.1.9
   2-oxoglutarate + L-tyrosine zwitterion <-> 3-(4-hydroxyphenyl)pyruvate + L-glutamate  (intracellular)
   Genes: TVAG_020800 or TVAG_268020 or TVAG_419720 or TVAG_430210 or TVAG_431780

2. L-Tyrosine:oxygen oxidoreductase (deaminating), EC 1.4.3.2
   H(+) + H2O + dioxygen + L-tyrosine zwitterion <-> H(+) + NH4(+) + 3-(4-hydroxyphenyl)pyruvate + hydrogen peroxide  (intracellular)
   Genes: TVAG_020800 or TVAG_268020 or TVAG_419720 or TVAG_430210 or TVAG_431780